Pyrimidine biosynthesis in Lignipirellula cremea Pla85 3 4

Genome GCF_007751035.1 (Planctomycetota); 9 of 10 orthologous groups present.

- PyrB, Asparta (COG0540; Hte carbamoyltransferase, catalytic subunit): Pla8534_RS25365 (WP_145056058.1, 321 aa)
- AllB, Dihydroorotase (COG0044; EC 3.5.2.3): Pla8534_RS02210 (WP_145048874.1, 429 aa), Pla8534_RS02460 (WP_145048969.1, 443 aa)
- PyrD, Dihydroorotate dehydrogenase (COG0167; EC 1.3.5.2): Pla8534_RS06490 (WP_145050421.1, 323 aa), Pla8534_RS16390 (WP_145054226.1, 347 aa), Pla8534_RS33585 (WP_145058468.1, 286 aa)
- PyrE, Orotate phosphoribosyltransferase (COG0461; EC 2.4.2.10): Pla8534_RS03235 (WP_145049214.1, 184 aa)
- PyrF, Orotidine-5'-phosphate decarboxylase (COG0284; EC 4.1.1.23): Pla8534_RS07495 (WP_145050925.1, 302 aa)
- Adk, Adenylate kinase (COG0563; EC 2.7.4.3): Pla8534_RS04785 (WP_315852265.1, 198 aa)
- PyrH, Uridylate kinase (COG0528; EC 2.7.4.22): Pla8534_RS05025 (WP_145049864.1, 243 aa)
- Ndk, Nucleoside diphosphate kinase (COG0105; EC 2.7.4.6): Pla8534_RS23320 (WP_145059788.1, 152 aa)
- PyrG, CTP synthase (UTP-ammonia lyase) (COG0504; EC 6.3.4.2): Pla8534_RS13805 (WP_145053760.1, 545 aa)
Not found in this genome: PyrC (COG0418)
